Organism: Euzebya pacifica. Proteins placed by automatic annotation (unreviewed entries).

Member: apolipoprotein N-acyltransferase (EC 2.3.1.269). Genes: lnt (DVS28_a2613, A0A346XYJ6)
  N-terminal S-1,2-diacyl-sn-glyceryl-L-cysteinyl-[lipoprotein] + a glycerophospholipid = N-acyl-S-1,2-diacyl-sn-glyceryl-L-cysteinyl-[lipoprotein] + a 2-acyl-sn-glycero-3-phospholipid + H(+) [RHEA:48228]

Pathway: lipoprotein biosynthesis (N-acyl transfer) (protein modification) in Euzebya pacifica.
